AMP biosynthesis via salvage pathway in Brumicola pallidula DSM 14239 = ACAM 615

Class: Purine metabolism. Proteins placed by automatic annotation (unreviewed entries).

Sub-pathway: AMP from ADP
Step 1 of 1: adenylate kinase (EC 2.7.4.3). Genes: adk (GPAL_1665, K6Y6W3)
  AMP + ATP = 2 ADP [RHEA:12973]

Sub-pathway: AMP from adenine
Step 1 of 1: adenine phosphoribosyltransferase (EC 2.4.2.7). Genes: apt (GPAL_1670, K6Y6W8)
  AMP + diphosphate = 5-phospho-alpha-D-ribose 1-diphosphate + adenine [RHEA:16609]
